L-methionine biosynthesis via de novo pathway in Lysinibacter cavernae

Class: Amino-acid biosynthesis. Proteins placed by automatic annotation (unreviewed entries).

Sub-pathway: L-homoserine from L-aspartate
Step 1 of 3: aspartate kinase (EC 2.7.2.4). Genes: FHX76_003151 (A0A7X5TU23)
  L-aspartate + ATP = 4-phospho-L-aspartate + ADP [RHEA:23776]
Step 2 of 3: aspartate-semialdehyde dehydrogenase (EC 1.2.1.11). Genes: asd (FHX76_003150, A0A7X5R4M8)
  L-aspartate 4-semialdehyde + phosphate + NADP(+) = 4-phospho-L-aspartate + NADPH + H(+) [RHEA:24284]
Step 3 of 3: homoserine dehydrogenase (EC 1.1.1.3). Genes: FHX76_003256 (A0A7X5R466)
  L-homoserine + NAD(+) = L-aspartate 4-semialdehyde + NADH + H(+) [RHEA:15757]
  L-homoserine + NADP(+) = L-aspartate 4-semialdehyde + NADPH + H(+) [RHEA:15761]

Sub-pathway: O-acetyl-L-homoserine from L-homoserine
Step 1 of 1: homoserine O-acetyltransferase (EC 2.3.1.31). Genes: metXA (FHX76_001509, A0A7X5R126)
  L-homoserine + acetyl-CoA = O-acetyl-L-homoserine + CoA [RHEA:13701]

Not placed at a step:
Other members. Genes: FHX76_000083 (A0A7X5QY94)
